Organism: Limosa lapponica baueri. Proteins placed by automatic annotation (unreviewed entries).

Member: very-long-chain 3-oxoacyl-CoA synthase (EC 2.3.1.199). Genes: ELOVL7 (llap_7721, A0A2I0U7D4), ELOVL1 (llap_3236, A0A2I0UK88)
  a very-long-chain acyl-CoA + malonyl-CoA + H(+) = a very-long-chain 3-oxoacyl-CoA + CO2 + CoA [RHEA:32727]
Member: very-long-chain (3R)-3-hydroxyacyl-CoA dehydratase (EC 4.2.1.134). Genes: llap_18491 (A0A2I0TBN8), llap_16996 (A0A2I0TFX1), llap_12613 (A0A2I0TTF8), llap_7921 (A0A2I0U6Y1)
  a very-long-chain (3R)-3-hydroxyacyl-CoA = a very-long-chain (2E)-enoyl-CoA + H2O [RHEA:45812]
  (3R)-hydroxyhexadecanoyl-CoA = (2E)-hexadecenoyl-CoA + H2O [RHEA:39159]

Pathway: fatty acid biosynthesis (lipid metabolism) in Limosa lapponica baueri.
